NAD(+) biosynthesis in Colletotrichum sojae

Class: Cofactor biosynthesis. Proteins placed by automatic annotation (unreviewed entries).

Sub-pathway: NAD(+) from nicotinamide D-ribonucleotide
Step 1 of 1: nicotinamide-nucleotide adenylyltransferase (EC 2.7.7.1). Genes: CSOJ01_04583 (A0A8H6JJ19)
  beta-nicotinamide D-ribonucleotide + ATP + H(+) = diphosphate + NAD(+) [RHEA:21360]

Sub-pathway: nicotinate D-ribonucleotide from nicotinate
Step 1 of 1: nicotinate phosphoribosyltransferase (EC 6.3.4.21). Genes: CSOJ01_09119 (A0A8H6J3W0)
  5-phospho-alpha-D-ribose 1-diphosphate + nicotinate + ATP + H2O = nicotinate beta-D-ribonucleotide + ADP + phosphate + diphosphate [RHEA:36163]

Sub-pathway: quinolinate from L-kynurenine
Step 1 of 3: kynurenine 3-monooxygenase (EC 1.14.13.9). Genes: BNA4 (CSOJ01_05534, A0A8H6JFT0)
  L-kynurenine + NADPH + O2 + H(+) = 3-hydroxy-L-kynurenine + NADP(+) + H2O [RHEA:20545]
Step 2 of 3: kynureninase (EC 3.7.1.3). Genes: BNA5 (CSOJ01_05029, A0A8H6JHG0)
  L-kynurenine + H2O = anthranilate + L-alanine + H(+) [RHEA:16813]
  3-hydroxy-L-kynurenine + H2O = 3-hydroxyanthranilate + L-alanine + H(+) [RHEA:25143]
Step 2 of 3: kynureninase (EC 3.7.1.3). Genes: BNA5 (CSOJ01_10841, A0A8H6IZD5)
  3-hydroxy-L-kynurenine + H2O = 3-hydroxyanthranilate + L-alanine + H(+) [RHEA:25143]
  L-kynurenine + H2O = anthranilate + L-alanine + H(+) [RHEA:16813]
Step 3 of 3: 3-hydroxyanthranilate 3,4-dioxygenase (EC 1.13.11.6). Genes: BNA1 (CSOJ01_09849, A0A8H6MQW6)
  3-hydroxyanthranilate + O2 = (2Z,4Z)-2-amino-3-carboxymuconate 6-semialdehyde [RHEA:17953]

Sub-pathway: nicotinate D-ribonucleotide from quinolinate
Step 1 of 1: nicotinate-nucleotide diphosphorylase (carboxylating) (EC 2.4.2.19). Genes: CSOJ01_05720 (A0A8H6MX24)
  nicotinate beta-D-ribonucleotide + CO2 + diphosphate = quinolinate + 5-phospho-alpha-D-ribose 1-diphosphate + 2 H(+) [RHEA:12733]

Sub-pathway: deamido-NAD(+) from nicotinate D-ribonucleotide
Step 1 of 1: nicotinate-nucleotide adenylyltransferase (EC 2.7.7.18); nicotinamide-nucleotide adenylyltransferase (EC 2.7.7.1). Genes: CSOJ01_07096 (A0A8H6J9N6)
  nicotinate beta-D-ribonucleotide + ATP + H(+) = deamido-NAD(+) + diphosphate [RHEA:22860]
  beta-nicotinamide D-ribonucleotide + ATP + H(+) = diphosphate + NAD(+) [RHEA:21360]

Sub-pathway: NAD(+) from deamido-NAD(+) (L-Gln route)
Step 1 of 1: NAD(+) synthase (glutamine-hydrolyzing) (EC 6.3.5.1). Genes: CSOJ01_06392 (A0A8H6JCZ4)
  deamido-NAD(+) + L-glutamine + ATP + H2O = L-glutamate + AMP + diphosphate + NAD(+) + H(+) [RHEA:24384]
